A KEGG organism pathway
Organism: Anolis sagrei ordinatus (Brown anole) (Eukaryotes > Animals > Reptiles > Squamata)
Projected from a reference pathway through KEGG orthologs, so not all of it need apply to this organism.

[Interactions and regulation (reference wiring, genes placed by orthology)]
Key: -> activation, -| inhibition, => induced expression, =| repressed expression, --- binding, -+- dissociation, ..> indirect effect, -/- lost interaction, ... state change.
TNFSF10 -> 132782492 [TNFRSF10A_B]
132782492 [TNFRSF10A_B] -> FADD
FADD -> CASP10
CASP10 -> BID
FASLG -> FAS
FAS -> FADD; 132765850 [DAXX]/132765851 [DAXX]
132765850 [DAXX]/132765851 [DAXX] -> MAP3K5
MAP3K5 -> MAPK9/MAPK8/MAPK10 (phosphorylation)
MAPK9/MAPK8/MAPK10 -| BCL2L1; BCL2 (phosphorylation)
MAPK9/MAPK8/MAPK10 -> BID
MAPK9/MAPK8/MAPK10 -> BAD; JUN; FOS (phosphorylation)
BAD -| BCL2
BCL2 -| 132777943 [BAX]/132779390 [BAX]; BAK1
BCL2L1 -| 132777943 [BAX]/132779390 [BAX]; BAK1
FOS => 132777525 [TP53]/132777527 [TP53]/132777528 [TP53]; FAS; FASLG; BCL2L11
JUN => 132777525 [TP53]/132777527 [TP53]/132777528 [TP53]; FAS; FASLG; BCL2L11
CFLAR -| CASP10
the complex of TRAF2 + ERN1/ERN2 -> MAP3K5
EIF2AK3 phosphorylates EIF2S1
EIF2S1 -> ATF4
ATF4 => DDIT3
DDIT3 -| BCL2L1; BCL2 (indirect effect)
Calcium cation -> CAPN1 group (CAPN1, CAPN2, 132761299 [CAPN1], 132761300 [CAPN1])
132766766 [TNF]/132766767 [TNF]/132766768 [TNF] -> 132767942 [TNFRSF1A]
132767942 [TNFRSF1A] -> FADD; the complex of TRAF2 + RIPK1
FADD -> CASP10
TRAF2 -> DAB2IP; MAP3K14
DAB2IP -> MAP3K5
MAP3K14 -> CHUK/IKBKB/IKBKG (phosphorylation)
CHUK/IKBKB/IKBKG phosphorylates NFKBIA
NFKBIA -+- NFKB1/RELA
NFKB1/RELA => PTPN13; CFLAR; BIRC2 group (BIRC2, XIAP, BIRC5, 132778124 [BIRC5]); GADD45G/GADD45A; TRAF1/TRAF2/132765668 [TRAF1]; BCL2L1; BCL2A1
the complex of CASP2 + PIDD1 -> BID
CTSB group (CTSB, CTSC, CTSD, CTSF, CTSH, CTSK, CTSL, CTSO, CTSS, 132777955 [CTSD], 132781038 [CTSL], 132773086 [CTSZ], 132773087 [CTSZ], 132773088 [CTSZ], 132773089 [CTSZ], 132773090 [CTSZ], 132773092 [CTSZ]) -| BCL2L1; BCL2; BIRC2 group
CTSB group -> BID
BIRC2 group -| CASP9; CASP3; CASP7/132782799 [CASP7]
CASP7/132782799 [CASP7] -| PARP1 group (PARP1, PARP2, PARP3, PARP4); ACTG1 group (ACTG1, ACTRT3, ACTB, 132762478 [ACTB_G1], 132762480 [ACTB_G1], 132762481 [ACTB_G1], 132762738 [ACTB_G1], 132764636 [ACTB_G1], 132764637 [ACTB_G1], 132764638 [ACTB_G1])
CASP3 -| SPTAN1; PARP1 group; DFFA; ACTG1 group
CASP9 -| PARP1 group
CASP9 -> CASP6; CASP3; CASP7/132782799 [CASP7]
CASP6 -| LMNA/LMNB1/LMNB2; ACTG1 group
MCL1 -| BCL2L11
BCL2L11 -| BCL2L1; BCL2
BCL2L11 -> 132777943 [BAX]/132779390 [BAX]
DIABLO -| BIRC2 group
132763319 [SEPT4] -| BIRC2 group
HTRA2 -| BIRC2 group
ATM -> 132777525 [TP53]/132777527 [TP53]/132777528 [TP53] (phosphorylation)
132777525 [TP53]/132777527 [TP53]/132777528 [TP53] => BAK1; 132777943 [BAX]/132779390 [BAX]; PIDD1; BID; APAF1; FAS; 132782492 [TNFRSF10A_B]; PMAIP1
PMAIP1 -| BCL2; BCL2L1
132777296 [CYC]/132778758 [CYC] -> CASP9
132777296 [CYC]/132778758 [CYC] --- APAF1
APAF1 -> CASP9
NGF -> NTRK1
NTRK1 -> PIK3CD group (PIK3CD, PIK3CA, PIK3CB, PIK3R1, PIK3R3, PIK3R2, 132777499 [PIK3CA_B_D]); HRAS group (HRAS, KRAS, NRAS, 132777938 [KRAS]) (indirect effect)
HRAS group -> RAF1
RAF1 -> MAP2K1/MAP2K2 (phosphorylation)
MAP2K1/MAP2K2 -> MAPK3/MAPK1 (phosphorylation)
MAPK3/MAPK1 => BCL2 (indirect effect)
PIK3CD group -> Phosphatidylinositol-3,4,5-trisphosphate
Phosphatidylinositol-3,4,5-trisphosphate -> PDPK1
PDPK1 -> AKT3/AKT1/AKT2 (phosphorylation)
AKT3/AKT1/AKT2 -| BAD (phosphorylation)
AKT3/AKT1/AKT2 -> CHUK/IKBKB/IKBKG (phosphorylation)
CSF2RB -> HRAS group
CSF2RB -> PIK3CD group (indirect effect)

[Genes]
PIK3CD (132764817): phosphatidylinositol 4,5-bisphosphate 3-kinase catalytic subunit delta isoform [K00922; EC 2.7.1.153]
PIK3CA (132770492): phosphatidylinositol 4,5-bisphosphate 3-kinase catalytic subunit alpha isoform [K00922; EC 2.7.1.153]
PIK3CB (132770694): phosphatidylinositol 4,5-bisphosphate 3-kinase catalytic subunit beta isoform isoform X1 [K00922; EC 2.7.1.153]
132777499: phosphatidylinositol 4,5-bisphosphate 3-kinase catalytic subunit alpha isoform-like isoform X1 [K00922; EC 2.7.1.153]
ENDOG (132763876): endonuclease G, mitochondrial [K01173]
CTSC (132772245): dipeptidyl peptidase 1 [K01275; EC 3.4.14.1]
CTSB (132761610): cathepsin B [K01363; EC 3.4.22.1]
CTSL (132767303): procathepsin L [K01365; EC 3.4.22.15]
132781038: procathepsin L-like isoform X1 [K01365; EC 3.4.22.15]
CTSH (132762444): pro-cathepsin H [K01366; EC 3.4.22.16]
132761299: calpain-1 catalytic subunit-like [K01367; EC 3.4.22.52]
132761300: calpain-1 catalytic subunit [K01367; EC 3.4.22.52]
CAPN1 (132764284): calpain-1 catalytic subunit [K01367; EC 3.4.22.52]
CTSS (132764183): cathepsin S [K01368; EC 3.4.22.27]
CTSK (132764182): cathepsin K [K01371; EC 3.4.22.38]
CTSF (132764030): cathepsin F [K01373; EC 3.4.22.41]
CTSO (132776778): cathepsin O [K01374; EC 3.4.22.42]
CTSD (132771108): cathepsin D [K01379; EC 3.4.23.5]
132777955: cathepsin D-like [K01379; EC 3.4.23.5]
APAF1 (132776065): apoptotic protease-activating factor [K02084]
BAD (132764441): bcl2-associated agonist of cell death [K02158]
132777943: apoptosis regulator BAX-like [K02159]
132779390: apoptosis regulator BAX-like [K02159]
BCL2 (132774529): apoptosis regulator Bcl-2 [K02161]
BCL2A1 (132762662): hematopoietic Bcl-2-related protein A1 [K02162]
CASP2 (132767561): caspase-2 [K02186; EC 3.4.22.55]
CASP3 (132776702): caspase-3 [K02187; EC 3.4.22.56]
132765850: death-associated protein 6 [K02308]
132765851: death-associated protein 6 [K02308]
DFFA (132764805): DNA fragmentation factor, 45 kD, alpha subunit [K02310]
DFFB (132764653): DNA fragmentation factor, 40 kD, beta subunit [K02311; EC 3.-.-.-]
FADD (132768935): FAS-associated death domain protein [K02373]
PTPN13 (132777023): tyrosine-protein phosphatase non-receptor type 13 [K02374]
MCL1 (132764187): myeloid leukemia cell differntiation protein MCL-1 [K02539]
NFKB1 (132776959): nuclear factor NF-kappa-B p105 subunit [K02580]
NGF (132773331): beta-nerve growth factor [K02582]
PIK3R1 (132767034): phosphatidylinositol 3-kinase regulatory subunit alpha isoform X1 [K02649]
PIK3R3 (132773868): phosphatidylinositol 3-kinase regulatory subunit gamma isoform X1 [K02649]
PIK3R2 (132780959): phosphatidylinositol 3-kinase regulatory subunit beta [K02649]
HRAS (132771520): GTPase HRas [K02833]
RIPK1 (132774553): receptor-interacting serine/threonine-protein kinase 1 [K02861; EC 2.7.11.1]
132766766: tumor necrosis factor superfamily, member 2 [K03156]
132766767: tumor necrosis factor superfamily, member 2 [K03156]
132766768: tumor necrosis factor superfamily, member 2 [K03156]
132767942: tumor necrosis factor receptor superfamily member 1A-like [K03158]
TRAF1 (132763671): TNF receptor-associated factor 1 [K03172]
132765668: TNF receptor-associated factor 1 [K03172]
TRAF2 (132763641): TNF receptor-associated factor 2 isoform X1 [K03173; EC 2.3.2.27]
NTRK1 (132764609): high affinity nerve growth factor receptor [K03176; EC 2.7.10.1]
EIF2S1 (132767498): eukaryotic translation initiation factor 2 subunit 1 [K03237]
CAPN2 (132761385): calpain-2 catalytic subunit [K03853; EC 3.4.22.53]
RAF1 (132769229): RAF proto-oncogene serine/threonine-protein kinase isoform X1 [K04366; EC 2.7.11.1]
MAP2K1 (132762408): dual specificity mitogen-activated protein kinase kinase 1 [K04368; EC 2.7.12.2]
MAP2K2 (132781741): dual specificity mitogen-activated protein kinase kinase 2 [K04369; EC 2.7.12.2]
MAPK3 (132777818): mitogen-activated protein kinase 3 [K04371; EC 2.7.11.24]
MAPK1 (132781607): mitogen-activated protein kinase 1 [K04371; EC 2.7.11.24]
ATF4 (132775963): cyclic AMP-dependent transcription factor ATF-4 [K04374]
FOS (132764361): protein c-Fos [K04379]
FASLG (132772749): LOW QUALITY PROTEIN: tumor necrosis factor ligand superfamily member 6 [K04389]
FAS (132771115): tumor necrosis factor receptor superfamily member 6 [K04390]
CASP6 (132776928): caspase-6 isoform X1 [K04396; EC 3.4.22.59]
CASP7 (132770963): caspase-7 [K04397; EC 3.4.22.60]
132782799: caspase-3-like [K04397; EC 3.4.22.60]
CASP9 (132764695): caspase-9 [K04399; EC 3.4.22.62]
CASP10 (132779600): caspase-10 isoform X1 [K04400; EC 3.4.22.63]
GADD45G (132767277): growth arrest and DNA damage-inducible protein GADD45 gamma [K04402]
GADD45A (132774030): growth arrest and DNA damage-inducible protein GADD45 alpha [K04402]
MAP3K5 (132760994): mitogen-activated protein kinase kinase kinase 5 isoform X1 [K04426; EC 2.7.11.25]
MAPK9 (132768923): mitogen-activated protein kinase 9 isoform X1 [K04440; EC 2.7.11.24]
MAPK8 (132771385): mitogen-activated protein kinase 8 isoform X1 [K04440; EC 2.7.11.24]
MAPK10 (132777024): mitogen-activated protein kinase 10 isoform X1 [K04440; EC 2.7.11.24]
JUN (132773982): transcription factor Jun [K04448]
132777525: cellular tumor antigen p53-like [K04451]
132777527: cellular tumor antigen p53-like [K04451]
132777528: cellular tumor antigen p53-like [K04451]
DDIT3 (132767724): DNA damage-inducible transcript 3 protein [K04452]
AKT3 (132761223): RAC-gamma serine/threonine-protein kinase isoform X1 [K04456; EC 2.7.11.1]
AKT1 (132761597): RAC-alpha serine/threonine-protein kinase [K04456; EC 2.7.11.1]
AKT2 (132780129): RAC-beta serine/threonine-protein kinase [K04456; EC 2.7.11.1]
MAP3K14 (132778327): mitogen-activated protein kinase kinase kinase 14 [K04466; EC 2.7.11.25]
CHUK (132771394): inhibitor of nuclear factor kappa-B kinase subunit alpha [K04467; EC 2.7.11.10]
BCL2L1 (132772984): bcl-2-like protein 1 [K04570]
TNFSF10 (132770503): tumor necrosis factor ligand superfamily member 10 [K04721]
132782492: tumor necrosis factor receptor superfamily member 10A-like [K04722]
CFLAR (132779618): CASP8 and FADD-like apoptosis regulator [K04724]
XIAP (132763055): E3 ubiquitin-protein ligase XIAP [K04725; EC 2.3.2.27]
BID (132775762): BH3 interacting domain death agonist [K04726]
AIFM1 (132763021): apoptosis-inducing factor 1 [K04727; EC 1.-.-.-]
ATM (132772174): serine-protein kinase ATM [K04728; EC 2.7.11.1]
NFKBIA (132765024): NF-kappa-B inhibitor alpha [K04734]
RELA (132764274): transcription factor p65 [K04735]
CSF2RB (132775906): cytokine receptor common subunit beta [K04738]
ITPR1 (132769383): inositol 1,4,5-trisphosphate receptor type 1 [K04958]
ITPR2 (132776516): inositol 1,4,5-trisphosphate receptor type 2 isoform X1 [K04959]
ITPR3 (132773708): inositol 1,4,5-trisphosphate receptor type 3 isoform X1 [K04960]
132762478: actin, cytoplasmic type 5 [K05692]
132762480: actin-like [K05692]
132762481: actin, clone 302-like isoform X1 [K05692]
132762738: actin, clone 302-like [K05692]
132764636: actin, clone 302-like [K05692]
132764637: actin, clone 302-like [K05692]
132764638: actin, clone 302-like [K05692]
ACTG1 (132768424): actin, cytoplasmic 2 [K05692]
ACTRT3 (132770522): actin-related protein T3 isoform X1 [K05692]
ACTB (132780002): actin, cytoplasmic 1 [K05692]
SPTAN1 (132763586): spectrin alpha, non-erythrocytic (fodrin) [K06114]
PDPK1 (132781891): 3-phosphoinositide-dependent protein kinase 1 [K06276; EC 2.7.11.1]
IKBKB (132782482): inhibitor of nuclear factor kappa-B kinase subunit beta [K07209; EC 2.7.11.10]
IKBKG (132767870): NF-kappa-B essential modulator isoform X1 [K07210]
TUBA1B (132768225): tubulin alpha-1B chain [K07374]
TUBA1A (132768226): tubulin alpha-1A chain [K07374]
132768227: tubulin alpha-1C chain [K07374]
132770701: tubulin alpha-3 chain [K07374]
132773286: tubulin alpha-8 chain [K07374]
132773646: tubulin alpha-1D chain-like [K07374]
132773651: tubulin alpha-4A chain [K07374]
132775344: tubulin alpha-3 chain [K07374]
132775646: tubulin alpha-3 chain-like [K07374]
132775654: tubulin alpha-3 chain-like [K07374]
132775757: tubulin alpha-8 chain [K07374]
132775759: tubulin alpha-4 chain-like [K07374]
LMNB1 (132767250): lamin B [K07611]
LMNB2 (132780859): lamin B [K07611]
KRAS (132775705): GTPase KRas isoform X1 [K07827]
132777938: GTPase KRas [K07827]
NRAS (132773340): GTPase NRas [K07828]
132773086: cathepsin Z-like [K08568; EC 3.4.18.1]
132773087: cathepsin Z-like [K08568; EC 3.4.18.1]
132773088: cathepsin Z-like [K08568; EC 3.4.18.1]
132773089: cathepsin Z-like [K08568; EC 3.4.18.1]
132773090: cathepsin Z-like [K08568; EC 3.4.18.1]
132773092: cathepsin Z-like [K08568; EC 3.4.18.1]
HTRA2 (132777143): serine protease HTRA2, mitochondrial [K08669; EC 3.4.21.108]
BIRC5 (132768463): baculoviral IAP repeat-containing protein 5 [K08731]
132778124: baculoviral IAP repeat-containing protein 5.1-like [K08731]
132777296: cytochrome c iso-1/iso-2-like [K08738]
132778758: cytochrome c [K08738]
ERN1 (132767790): serine/threonine-protein kinase/endoribonuclease IRE1 [K08852; EC 2.7.11.1, 3.1.26.-]
ERN2 (132781544): serine/threonine-protein kinase/endoribonuclease IRE2 [K08852; EC 2.7.11.1, 3.1.26.-]
EIF2AK3 (132778425): eukaryotic translation initiation factor 2-alpha kinase 3 isoform X1 [K08860; EC 2.7.11.1]
PIDD1 (132771345): leucine-rich repeats and death domain-containing protein [K10130]
PMAIP1 (132766902): phorbol-12-myristate-13-acetate-induced protein 1 [K10131]
DIABLO (132781652): diablo IAP-binding mitochondrial protein isoform X1 [K10522]
PARP3 (132769157): protein mono-ADP-ribosyltransferase PARP3 isoform X1 [K10798; EC 2.4.2.-]
PARP4 (132772161): protein mono-ADP-ribosyltransferase PARP4 isoform X1 [K10798; EC 2.4.2.-]
PARP2 (132777712): poly [ADP-ribose] polymerase 2 isoform X1 [K10798, K28005; EC 2.4.2.-, 2.4.2.30]
LMNA (132764009): lamin A/C [K12641]
BAK1 (132773710): bcl-2 homologous antagonist\/killer [K14021]
BIRC2 (132772203): baculoviral IAP repeat-containing protein 2 isoform X1 [K16060]
BCL2L11 (132761532): Bcl-2-like protein 11 [K16341]
132763319: septin-4-like isoform X1 [K16943]
DAB2IP (132763773): disabled homolog 2-interacting protein [K19901]
PARP1 (132761364): poly [ADP-ribose] polymerase 1 [K24070; EC 2.4.2.30]

The pathway described above: Apoptosis - Anolis sagrei ordinatus (Brown anole)
KEGG pathway asao04210
Class: Cellular Processes > Cell growth and death

Apoptosis is a genetically programmed process for the elimination of damaged or redundant cells by activation of caspases (aspartate-specific cysteine proteases). The onset of apoptosis is controlled by numerous interrelating processes. The 'extrinsic' pathway involves stimulation of members of the tumor necrosis factor (TNF) receptor subfamily, such as TNFRI, CD95/Fas or TRAILR (death receptors), located at the cell surface, by their specific ligands, such as TNF-alpha, FasL or TRAIL, respectively. The 'intrinsic' pathway is activated mainly by non-receptor stimuli, such as DNA damage, ER stress, metabolic stress, UV radiation or growth-factor deprivation. The central event in the 'intrinsic' pathway is the mitochondrial outer membrane permeabilization (MOMP), which leads to the release of cytochrome c. These two pathways converge at the level of effector caspases, such as caspase-3 and caspase-7. The third major pathway is initiated by the constituents of cytotoxic granules (e.g. Perforin and Granzyme B) that are released by CTLs (cytotoxic T-cells) and NK (natural killer) cells. Granzyme B, similarly to the caspases, cleaves its substrates after aspartic acid residues, suggesting that this protease has the ability to activate members of the caspase family directly. It is the balance between the pro-apoptotic and anti-apoptotic signals that eventually determines whether cells will undergo apoptosis, survive or proliferate. TNF family of ligands activates anti-apoptotic or cell-survival signals as well as apoptotic signals. NGF and Interleukin-3 promotes the survival, proliferation and differentiation of neurons or hematopoietic cells, respectively. Withdrawal of these growth factors leads to cell death, as described above.
